MapMan bin: protein > synthesis > ribosomal protein > eukaryotic > 60S subunit > L19
Species: Physcomitrium patens
Database: MapMan bin assignment (MapMan 3, cosmoss V1.6)
Identifier: 29.2.1.2.2.19
Parent bin: protein > synthesis > ribosomal protein > eukaryotic > 60S subunit

Genes assigned to this bin (8):
- Pp1s121_144V6.1
- Pp1s144_37V6.1
- Pp1s235_118V6.1
- Pp1s302_25V6.1
- Pp1s3_375V6.1
- Pp1s50_102V6.1
- Pp1s83_173V6.1
- Pp1s83_174V6.1
